Organism: Arabidopsis thaliana

Ligands in cell-cell communication lists:
AT4G21630: listed by PlantPhoneDB; from STRING

Receptor: PERK11
Protein name: Putative proline-rich receptor-like protein kinase PERK11